GAS1
Organism: Callithrix jacchus

Ligands in cell-cell communication lists:
1. DHH: listed by ConnectomeDB2025; inferred from the human pair; PMID 33028094
2. SHH: listed by ConnectomeDB2025; inferred from the human pair; PMID 25535338